Organism: Phyllostachys edulis
Source: MapMan bin assignment (PLAZA 5.0)

SRP (signal recognition particle) complex (22):
PH02Gene00713, PH02Gene01838, PH02Gene05279, PH02Gene06975, PH02Gene07300, PH02Gene07919, PH02Gene08057, PH02Gene08451, PH02Gene10731, PH02Gene12077, PH02Gene12822, PH02Gene15860, PH02Gene18735, PH02Gene26989, PH02Gene28599, PH02Gene29334, PH02Gene30159, PH02Gene39320, PH02Gene40363, PH02Gene43601, PH02Gene44456, PH02Gene48674

SRP (signal recognition particle) receptor complex (5):
PH02Gene07098, PH02Gene15978, PH02Gene17295, PH02Gene36720, PH02Gene29564

Sec61 subcomplex (6):
PH02Gene05673, PH02Gene19811, PH02Gene29844, PH02Gene34379, PH02Gene39627, PH02Gene47910

Accessory component Sec62 (2):
PH02Gene28322, PH02Gene48954

Accessory component Sec63 (4):
PH02Gene12131, PH02Gene13145, PH02Gene13149, PH02Gene46105

Accessory component TPR7 (2):
PH02Gene33337, PH02Gene42856

MapMan bin: Protein translocation > endoplasmic reticulum > co-translational insertion system
Identifier: 23.3.1
Parent bin: Protein translocation > endoplasmic reticulum
Child terms with annotated genes: Protein translocation > endoplasmic reticulum > co-translational insertion system > SRP (signal recognition particle) complex (22); Protein translocation > endoplasmic reticulum > co-translational insertion system > SRP (signal recognition particle) receptor complex (5); Protein translocation > endoplasmic reticulum > co-translational insertion system > Sec61 subcomplex (6); Protein translocation > endoplasmic reticulum > co-translational insertion system > accessory component Sec62 (2); Protein translocation > endoplasmic reticulum > co-translational insertion system > accessory component Sec63 (4); Protein translocation > endoplasmic reticulum > co-translational insertion system > accessory component TPR7 (2)
